# PRB4
Organism: Homo sapiens
Evidence: text mining, prediction, high-throughput screens or automatic expansion of pathway diagrams; not curated as such by hand
Identifier: P10163
Protein name: Basic salivary proline-rich protein 4

Text-mined or predicted regulation:
1. SOX10 (Transcription factor SOX-10) induces transcription of PRB4 [ExTRI; PMID 12643284]